3-deoxy-D-manno-octulosonate biosynthesis in Flavobacterium arcticum

Class: Carbohydrate biosynthesis. Proteins placed by automatic annotation (unreviewed entries).

Sub-pathway: 3-deoxy-D-manno-octulosonate from D-ribulose 5-phosphate
Step 2 of 3: 3-deoxy-8-phosphooctulonate synthase (EC 2.5.1.55). Genes: DVK85_11770 (A0A345HE58)
  D-arabinose 5-phosphate + phosphoenolpyruvate + H2O = 3-deoxy-alpha-D-manno-2-octulosonate-8-phosphate + phosphate [RHEA:14053]
